Organism: Gossypium hirsutum
Source: MapMan bin assignment (PLAZA 5.0)

Genes assigned to this bin (6):
Gohir.D09G228100, Gohir.A09G059700, Gohir.D09G059100, Gohir.A09G227100, Gohir.A09G059800, Gohir.D09G059000

MapMan bin: Amino acid metabolism > biosynthesis > pyruvate family > pyruvate-derived amino acids > leucine > isopropylmalate isomerase heterodimer > large subunit
Identifier: 4.1.3.2.5.2.1
Parent bin: Amino acid metabolism > biosynthesis > pyruvate family > pyruvate-derived amino acids > leucine > isopropylmalate isomerase heterodimer
